Acetyl-CoA biosynthesis in Fervidicella metallireducens AeB

Class: Metabolic intermediate biosynthesis. Proteins placed by automatic annotation (unreviewed entries).

Sub-pathway: acetyl-CoA from acetate
Step 1 of 2: acetate kinase (EC 2.7.2.1). Genes: ackA (Q428_03215, A0A017RY09)
  acetate + ATP = acetyl phosphate + ADP [RHEA:11352]
